Organism: Alteromonas profundi. Proteins placed by automatic annotation (unreviewed entries).

Sub-pathway: CMP-3-deoxy-D-manno-octulosonate from 3-deoxy-D-manno-octulosonate and CTP
Step 1 of 1: 3-deoxy-manno-octulosonate cytidylyltransferase (EC 2.7.7.38). Genes: kdsB (GTH32_10335, A0A7X5LLJ1)
  3-deoxy-alpha-D-manno-oct-2-ulosonate + CTP = CMP-3-deoxy-beta-D-manno-octulosonate + diphosphate [RHEA:23448]

Pathway: CMP-3-deoxy-D-manno-octulosonate biosynthesis (nucleotide-sugar biosynthesis) in Alteromonas profundi.
